methylglyoxal degradation I

Organism: Malus domestica
Source: MdomesticaCyc enzyme list, placed on PMN pathways by enzyme name (computationally predicted pathway/genome database)

Reaction steps:
1. methylglyoxal + glutathione => (R)-S-lactoylglutathione (EC 4.4.1.5; GLYOXI-RXN)
   enzyme: glyoxalase I, encoded by MD02G1058400, MD02G1110500, MD03G1199000, MD05G1348100, MD07G1024800, MD09G1281500, MD09G1281600, MD09G1281700, MD10G1322500, MD11G1146100, MD11G1215300, MD13G1194100, MD15G1094500, MD15G1192700, MD15G1248200, MD00G1032700
   follows step 2
2. (R)-S-lactoylglutathione + H2O => H+ + glutathione + (R)-lactate (EC 3.1.2.6; GLYOXII-RXN)
   enzyme: Hydroxyacylglutathione hydrolase, encoded by MD01G1171200, MD04G1045200
3. a ubiquinone + (R)-lactate [in] => a ubiquinol + pyruvate [in] (EC 1.1.5.12; DLACTDEHYDROGFAD-RXN; location: inner membrane (sensu Gram-negative Bacteria))
   enzyme: D-lactate dehydrogenase (quionone), encoded by MD12G1046600, MD12G1046700, MD14G1045600

Genes (21): MD02G1058400, MD02G1110500, MD03G1199000, MD05G1348100, MD07G1024800, MD09G1281500, MD09G1281600, MD09G1281700, MD10G1322500, MD11G1146100, MD11G1215300, MD13G1194100, MD15G1094500, MD15G1192700, MD15G1248200, MD00G1032700, MD01G1171200, MD04G1045200, MD12G1046600, MD12G1046700, MD14G1045600

Identifier: PWY-5386
Pathway class: Methylglyoxal Detoxification
Linked pathways: pyruvate -> pyruvate decarboxylation to acetyl CoA; methylglyoxal -> L-threonine degradation III (to methylglyoxal)
Evidence in the reference record: experimental

Summary (from the reference record of this pathway):
General Information: The glyoxalase system consists of two enzymes, lactoylglutathione lyase (glyoxalase I, EC 4.4.1.5) and hydroxyacylglutathione hydrolase (glyoxalase II, EC 3.1.2.6) that act coordinately to convert a variety of α-keto aldehydes into hydroxyacids in the presence of glutathione. Glyoxalase I, a Zn(II) or Ni(II) metalloprotein, is capable of forming (2-hydroxyacyl)-glutathione from a variety of α-ketoaldehydes in the presence of glutathione. These glutathione thiolesters are then hydrolyzed by glyoxalase II to form free hydroxyacids and simultaneously regenerate glutathione. The glyoxalase system has been found in all organisms studied to date; however, its exact role in the cell has still not been clearly defined. Although glyoxalase I and II can utilize a number of 2-oxoaldehydes, the primary physiological substrate of the glyoxalase system appears to be methylglyoxal (MG), a cytotoxic compound formed primarily as a byproduct of carbohydrate and lipid metabolism [PMID 2021650, 7213621, 8805566]. MG is both mutagenic and cytotoxic: it reacts with DNA to form modified guanylate residues and interstrand crosslinks; MG also reacts with proteins to form glycosylamine derivatives of arginine and lysine and hemithioacetals with cysteines. Therefore it has been postulated that one of the main roles of the glyoxalase system is the glutathione-based detoxification of MG.
